Organism: Beta vulgaris subsp. vulgaris
Source: MapMan bin assignment (MapMan store resource 534)

Genes assigned to this bin (3):
- bv1_016620_gxao
- bv9_210590_iapx
- bv9_214160_wkuo

MapMan bin: Cytoskeleton organisation > endoplasmic reticulum-cytoskeleton-plasma membrane interface > membrane tethering protein (SYT1)
Identifier: 20.7.1
Parent bin: Cytoskeleton organisation > endoplasmic reticulum-cytoskeleton-plasma membrane interface
